Lysine degradation II

Organism: Oryza minuta
Source: Plant Reactome R-OMI-1119365

Inferred computationally, by protein orthology, from the curated rice pathway; names of forms and residue numbers follow that pathway's proteins.

Parent pathway: Amino acid catabolism

Steps, following the curated links (steps without a link are placed after those that make their inputs):

(1) NADPH + L-Lys + alpha-ketoglutarate-----> SACN + H2O + NADP+
Inputs: 2OG [mitochondrial matrix] + L-Lys [mitochondrial matrix] + NADPH [mitochondrial matrix]
Outputs: H2O + NADP+ [mitochondrial matrix] + SACN [mitochondrial matrix]
Enzyme or catalyst: Homologues of LKR/SDH [mitochondrion], saccharopine dehydrogenase (NADP+, L-lysine-forming) activity (EC 1.5.1.8)
Where:
  2OG = 2-oxoglutarate(2-)
  L-Lys = L-lysinium(1+)
  SACN = L-saccharopinate(1-)
  Homologues of LKR/SDH = any of MiLcomp129832_c0_seq1, MiLcomp141644_c1_seq1

(2) Saccharopine ---> 2-aminoadipate-6-semialdehyde
Inputs: H2O + SACN [plastid] + NAD+ [plastid stroma]
Outputs: 2-aminoadipate-6-semialdehyde [plastid] + L-Glu [plastid stroma] + NADH [plastid stroma]
Enzyme or catalyst: Homologues of SDH [plastid], saccharopine dehydrogenase (NAD+, L-glutamate-forming) activity (EC 1.5.1.9)
Where:
  2-aminoadipate-6-semialdehyde = allysine
  L-Glu = L-glutamate(1-)
  Homologues of SDH = any of MiLcomp142845_c0_seq1, MiLcomp142845_c0_seq12, MiLcomp142845_c0_seq13

(3) 2-aminoadipate-6-semialdehyde + NAD + H2O ---> alpha-aminoadipate + NADH
Inputs: H2O + 2-aminoadipate-6-semialdehyde [mitochondrial matrix] + NAD+ [mitochondrial matrix]
Outputs: alpha-aminoadipate [mitochondrial matrix] + NADH [mitochondrial matrix]
Enzyme or catalyst: MiLcomp133514_c0_seq1 [mitochondrial matrix], L-aminoadipate-semialdehyde dehydrogenase [NAD(P)+] activity (EC 1.2.1.31)
Where:
  alpha-aminoadipate = 2-aminoadipic acid

(4) 2-ketoadipate + lipoamide ---> S-glutaryldihydroliopamide + CO2
Inputs: 2-OA + LIPAM
Outputs: S-glutaryldihydrolipoamide + CO2
Compartment: mitochondrial matrix
Enzyme or catalyst: Homologues of 2-oxoglutarate dehydrogenase E1 component, oxoglutarate dehydrogenase (succinyl-transferring) activity (EC 1.2.4.2)
Where:
  2-OA = 2-oxoadipate(2-)
  LIPAM = lipoamide
  S-glutaryldihydrolipoamide = S(8)-glutaryldihydrolipoamide
  Homologues of 2-oxoglutarate dehydrogenase E1 component = any of MiLcomp139184_c0_seq1, MiLcomp137376_c0_seq1, MiLcomp139184_c0_seq2
Followed by: step 5

(5) S-glutaryldihydrolipoamide + succinyl-CoA ----> Glutaryl-CoA + S-succinyldihydrolipoamide
Inputs: S-glutaryldihydrolipoamide + SUCC-CoA
Outputs: S-succinyldihydrolipoamide + GL-CoA
Compartment: mitochondrial matrix
Enzyme or catalyst: MiLcomp139605_c0_seq1, dihydrolipoyllysine-residue succinyltransferase activity (EC 2.3.1.61)
Where:
  SUCC-CoA = succinyl-CoA(5-)
  S-succinyldihydrolipoamide = S(8)-succinyldihydrolipoamide
  GL-CoA = glutaryl-CoA(5-)

Participating genes (10): MiLcomp129832_c0_seq1, MiLcomp133514_c0_seq1, MiLcomp137376_c0_seq1, MiLcomp139184_c0_seq1, MiLcomp139184_c0_seq2, MiLcomp139605_c0_seq1, MiLcomp141644_c1_seq1, MiLcomp142845_c0_seq1, MiLcomp142845_c0_seq12, MiLcomp142845_c0_seq13